Malonyl-CoA biosynthesis in Thiospirillum jenense

Class: Lipid metabolism. Proteins placed by automatic annotation (unreviewed entries).

Sub-pathway: malonyl-CoA from acetyl-CoA
Step 1 of 1: biotin carboxylase (EC 6.3.4.14). Genes: accC (HUK38_03380, A0A839H5V0)
  N(6)-biotinyl-L-lysyl-[protein] + hydrogencarbonate + ATP = N(6)-carboxybiotinyl-L-lysyl-[protein] + ADP + phosphate + H(+) [RHEA:13501]
Step 1 of 1: acetyl-CoA carboxytransferase (EC 2.1.3.15). Genes: accA (HUK38_03805, A0A839H6D2), accD (HUK38_13255, A0A839HE78)
  N(6)-carboxybiotinyl-L-lysyl-[protein] + acetyl-CoA = N(6)-biotinyl-L-lysyl-[protein] + malonyl-CoA [RHEA:54728]
